Chorismate biosynthesis in Corynebacterium pelargi

Class: Metabolic intermediate biosynthesis. Proteins placed by automatic annotation (unreviewed entries).

Sub-pathway: chorismate from D-erythrose 4-phosphate and phosphoenolpyruvate
Step 1 of 7: 3-deoxy-7-phosphoheptulonate synthase (EC 2.5.1.54). Genes: aroG (CPELA_03715, A0A410W7U2)
  D-erythrose 4-phosphate + phosphoenolpyruvate + H2O = 7-phospho-2-dehydro-3-deoxy-D-arabino-heptonate + phosphate [RHEA:14717]
Step 2 of 7: 3-dehydroquinate synthase (EC 4.2.3.4). Genes: aroB (CPELA_05095, A0A410W8L7)
  7-phospho-2-dehydro-3-deoxy-D-arabino-heptonate = 3-dehydroquinate + phosphate [RHEA:21968]
Step 3 of 7: 3-dehydroquinate dehydratase (EC 4.2.1.10). Genes: aroQ (CPELA_05100, A0A410W8L1)
  3-dehydroquinate = 3-dehydroshikimate + H2O [RHEA:21096]
Step 4 of 7: shikimate dehydrogenase (NADP(+)) (EC 1.1.1.25). Genes: aroE (CPELA_05075, A0A410W8J7)
  shikimate + NADP(+) = 3-dehydroshikimate + NADPH + H(+) [RHEA:17737]
Step 5 of 7: shikimate kinase (EC 2.7.1.71). Genes: aroK (CPELA_05090, A0A410W8L4)
  shikimate + ATP = 3-phosphoshikimate + ADP + H(+) [RHEA:13121]
Step 6 of 7: 3-phosphoshikimate 1-carboxyvinyltransferase (EC 2.5.1.19). Genes: aroA (CPELA_08305, A0A410WAE8)
  3-phosphoshikimate + phosphoenolpyruvate = 5-O-(1-carboxyvinyl)-3-phosphoshikimate + phosphate [RHEA:21256]
Step 7 of 7: chorismate synthase (EC 4.2.3.5). Genes: aroC (CPELA_05085, A0A410W8L6)
  5-O-(1-carboxyvinyl)-3-phosphoshikimate = chorismate + phosphate [RHEA:21020]
